Organism: Cutaneotrichosporon oleaginosum. Proteins placed by automatic annotation (unreviewed entries).

Sub-pathway: 5-aminolevulinate from glycine
Step 1 of 1: 5-aminolevulinate synthase (EC 2.3.1.37). Genes: CC85DRAFT_281922 (A0A0J0XYY1)
  succinyl-CoA + glycine + H(+) = 5-aminolevulinate + CO2 + CoA [RHEA:12921]

Sub-pathway: coproporphyrinogen-III from 5-aminolevulinate
Step 1 of 4: porphobilinogen synthase (EC 4.2.1.24). Genes: CC85DRAFT_282477 (A0A0J0XWH4)
  2 5-aminolevulinate = porphobilinogen + 2 H2O + H(+) [RHEA:24064]
Step 4 of 4: uroporphyrinogen decarboxylase (EC 4.1.1.37). Genes: CC85DRAFT_269520 (A0A0J1BB35)
  uroporphyrinogen III + 4 H(+) = coproporphyrinogen III + 4 CO2 [RHEA:19865]

Sub-pathway: protoporphyrin-IX from protoporphyrinogen-IX
Step 1 of 1: protoporphyrinogen oxidase (EC 1.3.3.4). Genes: CC85DRAFT_269754 (A0A0J0XW37)
  protoporphyrinogen IX + 3 O2 = protoporphyrin IX + 3 H2O2 [RHEA:25576]

Not placed at a step:
Other members. Genes: CC85DRAFT_29773 (A0A0J0XSP2), CC85DRAFT_283802 (A0A0J0XT89), CC85DRAFT_327980 (A0A0J1B4Y6)

Pathway: protoporphyrin-IX biosynthesis (porphyrin-containing compound metabolism) in Cutaneotrichosporon oleaginosum.
